Organism: Sphingomonas xinjiangensis. Proteins placed by automatic annotation (unreviewed entries).

Sub-pathway: glycine from L-serine
Step 1 of 1: glycine hydroxymethyltransferase (EC 2.1.2.1). Genes: glyA (FHT02_002837, A0A840YQV0)
  (6R)-5,10-methylene-5,6,7,8-tetrahydrofolate + glycine + H2O = (6S)-5,6,7,8-tetrahydrofolate + L-serine [RHEA:15481]

Pathway: glycine biosynthesis (amino-acid biosynthesis) in Sphingomonas xinjiangensis.
